# ATP-dependent chromatin remodeling - Sorex fumeus (smoky shrew)
KEGG pathway sfum03082
Organism: Sorex fumeus (smoky shrew) (Eukaryotes > Animals > Mammals > Eulipotyphla)
Projected from a reference pathway through KEGG orthologs, so not all of it need apply to this organism.
Class: Genetic Information Processing > Chromosome

## Genes
POLE3 (130018826): (RefSeq) DNA polymerase epsilon subunit 3 [K02326; EC 2.7.7.7]
RUVBL1 (130037549): (RefSeq) ruvB-like 1 [K04499; EC 5.6.2.4]
UCHL5 (130020004): (RefSeq) ubiquitin carboxyl-terminal hydrolase isozyme L5 isoform X1 [K05610; EC 3.4.19.12]
ACTG1 (130024947): actin beta/gamma 1 [K05692]
ACTB (130036662): actin beta/gamma 1 [K05692]
130037343: actin beta/gamma 1 [K05692]
HDAC1 (130031893): histone deacetylase 1 [K06067; EC 3.5.1.98]
HDAC2 (130033392): histone deacetylase 2 [K06067; EC 3.5.1.98]
TRRAP (130036607): transformation/transcription domain-associated protein [K08874]
YY1 (130023270): transcription factor YY [K09201]
RBBP4 (130031901): histone-binding protein RBBP4 [K10752]
130016791: histone H2A [K11251]
130019368: histone H2A [K11251]
130021537: histone H2A [K11251]
130021960: histone H2A [K11251]
130022692: histone H2A [K11251]
130022732: histone H2A [K11251]
130023599: histone H2A [K11251]
130028068: histone H2A [K11251]
130028177: histone H2A [K11251]
130030687: histone H2A [K11251]
130032791: histone H2A [K11251]
130038218: histone H2A [K11251]
130040248: histone H2A [K11251]
130040249: histone H2A [K11251]
130040250: histone H2A [K11251]
130040274: histone H2A [K11251]
130040275: histone H2A [K11251]
130040276: histone H2A [K11251]
130040277: histone H2A [K11251]
130040279: histone H2A [K11251]
130040293: histone H2A [K11251]
130040297: histone H2A [K11251]
130040306: histone H2A [K11251]
130040307: histone H2A [K11251]
130040308: histone H2A [K11251]
130040309: histone H2A [K11251]
130040318: histone H2A [K11251]
130040713: histone H2A [K11251]
130042440: histone H2A [K11251]
KAT5 (130040019): (RefSeq) histone acetyltransferase KAT5 isoform X1 [K11304; EC 2.3.1.48]
EP400 (130024768): E1A-binding protein p400 [K11320; EC 5.6.2.-]
130032974: bromodomain-containing protein 8 [K11321]
EPC2 (130026888): enhancer of polycomb-like protein [K11322]
EPC1 (130040463): enhancer of polycomb-like protein [K11322]
DMAP1 (130039054): DNA methyltransferase 1-associated protein 1 [K11324]
RUVBL2 (130043575): (RefSeq) ruvB-like 2 [K11338; EC 5.6.2.3]
MORF4L1 (130023341): mortality factor 4-like protein 1 [K11339]
ACTL6A (130030759): actin-like protein 6A [K11340]
YEATS4 (130038970): YEATS domain-containing protein 4 [K11341]
MORF4L2 (130034207): mortality factor 4-like protein 2 [K11342]
MRGBP (130017425): MRG-binding protein [K11343]
MEAF6 (130031835): chromatin modification-related protein EAF6 [K11344]
MBD2 (130045267): methyl-CpG-binding domain protein 2 [K11590]
SMARCA2 (130016209): SWI/SNF-related matrix-associated actin-dependent regulator of chromatin subfamily A member 2/4 [K11647; EC 5.6.2.-]
SMARCA4 (130028544): SWI/SNF-related matrix-associated actin-dependent regulator of chromatin subfamily A member 2/4 [K11647; EC 5.6.2.-]
SMARCB1 (130029709): SWI/SNF-related matrix-associated actin-dependent regulator of chromatin subfamily B member 1 [K11648]
SMARCC2 (130029193): SWI/SNF-related matrix-associated actin-dependent regulator of chromatin subfamily C [K11649]
SMARCC1 (130037371): SWI/SNF-related matrix-associated actin-dependent regulator of chromatin subfamily C [K11649]
SMARCD1 (130029239): SWI/SNF-related matrix-associated actin-dependent regulator of chromatin subfamily D [K11650]
SMARCD2 (130035637): SWI/SNF-related matrix-associated actin-dependent regulator of chromatin subfamily D [K11650]
SMARCD3 (130042653): SWI/SNF-related matrix-associated actin-dependent regulator of chromatin subfamily D [K11650]
SMARCE1 (130035703): SWI/SNF-related matrix-associated actin-dependent regulator of chromatin subfamily E member 1 [K11651]
ACTL6B (130036521): actin-like protein 6B [K11652]
ARID1A (130032097): AT-rich interactive domain-containing protein 1 [K11653]
ARID1B (130034686): AT-rich interactive domain-containing protein 1 [K11653]
SMARCA5 (130028261): SWI/SNF-related matrix-associated actin-dependent regulator of chromatin subfamily A member 5 [K11654; EC 5.6.2.-]
BAZ1A (130041986): bromodomain adjacent to zinc finger domain protein 1A [K11655]
CHRAC1 (130020324): chromatin accessibility complex protein 1 [K11656]
RSF1 (130024090): remodeling and spacing factor 1 [K11657]
BAZ1B (130017554): bromodomain adjacent to zinc finger domain protein 1B [K11658]
RBBP7 (130039392): histone-binding protein RBBP7 [K11659]
MTA1 (130023106): metastasis-associated protein MTA [K11660]
MTA3 (130038716): metastasis-associated protein MTA [K11660]
MTA2 (130040048): metastasis-associated protein MTA [K11660]
SRCAP (130045003): helicase SRCAP/SWR1 [K11661; EC 5.6.2.-]
ACTR6 (130025734): actin-related protein 6 [K11662]
ZNHIT1 (130017503): zinc finger HIT domain-containing protein 1 [K11663]
INO80 (130041488): chromatin-remodeling ATPase INO80 [K11665; EC 5.6.2.-]
INO80C (130045361): INO80 complex subunit C [K11667]
INO80D (130020949): INO80 complex subunit D [K11668]
NFRKB (130039583): nuclear factor related to kappa-B-binding protein [K11671]
ACTR5 (130030569): actin-related protein 5 [K11672]
ACTR8 (130037311): actin-related protein 8 [K11673]
MCRS1 (130029264): microspherule protein 1 [K11674]
SMARCA1 (130017006): SWI/SNF-related matrix-associated actin-dependent regulator of chromatin subfamily A member 1 [K11727; EC 5.6.2.-]
PBRM1 (130037387): protein polybromo-1 [K11757]
ARID2 (130027088): AT-rich interactive domain-containing protein 2 [K11765]
DPF2 (130039743): zinc finger protein ubi-d4 [K13196]
BAZ2A (130029062): bromodomain adjacent to zinc finger domain protein 2A [K15224]
SS18L1 (130017414): protein SSXT [K15623]
SS18 (130045191): protein SSXT [K15623]
BRD9 (130042831): bromodomain-containing protein 9 [K22184]
PHF10 (130033263): BRG1-associated factor 45A [K22197]
DPF3 (130041514): zinc finger protein neuro-d4/cer-d4 [K22198]
DPF1 (130044180): zinc finger protein neuro-d4/cer-d4 [K22198]
GATAD2A (130028609): transcriptional repressor p66 [K23194]
GATAD2B (130032151): transcriptional repressor p66 [K23194]
PHF6 (130038299): PHD finger protein 6 [K23310]
BCL7A (130016506): B-cell CLL/lymphoma 7 protein [K25605]
130016992: B-cell CLL/lymphoma 7 protein [K25605]
BCL7B (130017567): B-cell CLL/lymphoma 7 protein [K25605]
130032540: B-cell CLL/lymphoma 7 protein [K25605]
BCL7C (130044982): B-cell CLL/lymphoma 7 protein [K25605]
BICRA (130043788): BRD4-interacting chromatin-remodeling complex-associated protein [K25612]
130029298: cat eye syndrome critical region protein 2 [K25830]
130021084: cyclin-dependent kinase 2-associated protein 1 [K26454]
CDK2AP1 (130039533): cyclin-dependent kinase 2-associated protein 1 [K26454]
